# Protein biosynthesis > mRNA quality control > Exon Junction complex (EJC) > core components > helicase component eIF4A3

Organism: Sorghum bicolor
Source: MapMan bin assignment (PLAZA 5.0)

Genes assigned to this bin (1):
- LOC8084458 (DEAD-box ATP-dependent RNA helicase 2)

Identifier: 17.3.1.1.1
Parent bin: Protein biosynthesis > mRNA quality control > Exon Junction complex (EJC) > core components
